AGORA2 Cutibacterium acnes PA 12 1 L1: Glycerophospholipid metabolism (part 1 of 2)
Organism: Cutibacterium acnes PA 12 1 L1
130 reactions and 25 genes.

- 1-acyl-sn-glycerol 3-phosphate(2-) + Dodecanoyl-ACP (n-C12:0ACP) -> acyl carrier protein + 1,2-didodecanoyl-sn-glycerol 3-phosphate in the cytosol. 1-tetradecanoyl-sn-glycerol 3-phosphate O-acyltransferase (n-C12:0) (EC 2.3.1.51), encoded by Cutibacterium_acnes_PA_12_1_L1__.RAST.CDS.771 or Cutibacterium_acnes_PA_12_1_L1__.RAST.CDS.2299 or Cutibacterium_acnes_PA_12_1_L1__.RAST.CDS.1420.
- 2-methylbutanoyl-CoA(4-) + acyl carrier protein <-> 2-methylbutanoyl-ACP,2-methylbutyryl-ACP + CoA in the cytosol. 2-methylbutanoyl-CoA[acyl-carrier-protein] transferase (EC 2.3.1.180), encoded by Cutibacterium_acnes_PA_12_1_L1__.RAST.CDS.1022.
- 14-methyl-hexa-decanoyl-ACP + CoA <-> acyl carrier protein + fa12coa,Anteiso-C17:0 CoA Anteisoheptadecanoyl-CoA in the cytosol. 14-methyl-hexa-decanoyl-ACP[acyl-carrier-protein] transferase (EC 2.3.1.180), encoded by Cutibacterium_acnes_PA_12_1_L1__.RAST.CDS.1022.
- 12-methyl-tetra-decanoyl-ACP + CoA <-> acyl carrier protein + fa4coa,Anteiso-C15:0 CoA Anteisopentadecanoyl-CoA in the cytosol. 12-methyl-tetra-decanoyl-ACP[acyl-carrier-protein] transferase (EC 2.3.1.180), encoded by Cutibacterium_acnes_PA_12_1_L1__.RAST.CDS.1022.
- acyl carrier protein + isobutyryl-CoA(4-) <-> 2-methylpropionyl-ACP,isobutyryl-ACP + CoA in the cytosol. 2-methylpropionyl-CoA[acyl-carrier-protein] transferase (EC 2.3.1.180), encoded by Cutibacterium_acnes_PA_12_1_L1__.RAST.CDS.1022.
- 14-methyl-pentadecanoyl-ACP + CoA <-> acyl carrier protein + fa6coa,Iso-C16:0 CoA Isohexadecanoyl-CoA in the cytosol. 14-methyl-pentadecanoyl-ACP[acyl-carrier-protein] transferase (EC 2.3.1.180), encoded by Cutibacterium_acnes_PA_12_1_L1__.RAST.CDS.1022.
- 15-methyl-hexa-decanoyl-ACP + CoA <-> acyl carrier protein + fa11coa, Iso-C17:0 CoA Isoheptadecanoyl-CoA in the cytosol. 15-methyl-hexa-decanoyl-ACP[acyl-carrier-protein] transferase (EC 2.3.1.180), encoded by Cutibacterium_acnes_PA_12_1_L1__.RAST.CDS.1022.
- 13-methyl-tetra-decanoyl-ACP + CoA <-> acyl carrier protein + fa3coa,Iso-C15:0 CoA Isopentadecanoyl-CoA in the cytosol. 13-methyl-tetra-decanoyl-ACP[acyl-carrier-protein] transferase (EC 2.3.1.180), encoded by Cutibacterium_acnes_PA_12_1_L1__.RAST.CDS.1022.
- 12-methyl-tridecanoyl-ACP + CoA <-> acyl carrier protein + fa1coa,Iso-C14:0 CoA Isotetradecanoyl-CoA in the cytosol. 12-methyl-tridecanoyl-ACP[acyl-carrier-protein] transferase (EC 2.3.1.180), encoded by Cutibacterium_acnes_PA_12_1_L1__.RAST.CDS.1022.
- acyl carrier protein + Isovaleryl-CoA <-> 3-methylbutanoyl-ACP,isovaleryl-ACP + CoA in the cytosol. 3-methylbutanoyl-CoA[acyl-carrier-protein] transferase (EC 2.3.1.180), encoded by Cutibacterium_acnes_PA_12_1_L1__.RAST.CDS.1022.
- CoA + Palmitoyl-ACP (n-C16:0ACP) <-> acyl carrier protein + Palmitoyl-CoA (n-C16:0CoA) in the cytosol. hexadecanoyl-ACP[acyl-carrier-protein] transferase (EC 2.3.1.180), encoded by Cutibacterium_acnes_PA_12_1_L1__.RAST.CDS.1022.
- CoA + Octadecanoyl-ACP (n-C18:0ACP) <-> acyl carrier protein + Stearoyl-CoA (n-C18:0CoA) in the cytosol. stearyl-ACP[acyl-carrier-protein] transferase (EC 2.3.1.180), encoded by Cutibacterium_acnes_PA_12_1_L1__.RAST.CDS.1022.
- CoA + Myristoyl-ACP (n-C14:0ACP) <-> acyl carrier protein + Tetradecanoyl-CoA (n-C14:0CoA) in the cytosol. tetradecanoyl-ACP[acyl-carrier-protein] transferase (EC 2.3.1.180), encoded by Cutibacterium_acnes_PA_12_1_L1__.RAST.CDS.1022.
- 1-tetradecanoyl-sn-glycerol 3-phosphate + Tetradecanoyl-CoA (n-C14:0CoA) -> CoA + 1,2-ditetradecanoyl-sn-glycerol 3-phosphate in the cytosol. myristoyl-1-acylglycerol-3-phosphate O-acyltransferase (EC 2.3.1.51), encoded by Cutibacterium_acnes_PA_12_1_L1__.RAST.CDS.771 or Cutibacterium_acnes_PA_12_1_L1__.RAST.CDS.2299 or Cutibacterium_acnes_PA_12_1_L1__.RAST.CDS.1420.
- CTP + H+ + 1,2-ditetradecanoyl-sn-glycerol 3-phosphate -> CDP-1,2-ditetradecanoylglycerol + Diphosphate in the cytosol. CDP-diacylglycerol synthetase (n-C14:0) (EC 2.7.7.41), encoded by Cutibacterium_acnes_PA_12_1_L1__.RAST.CDS.1593.
- CDP-1,2-ditetradecanoylglycerol + Glycerol 3-phosphate -> CMP + H+ + Phosphatidylglycerophosphate (ditetradecanoyl, n-C14:0) in the cytosol. Phosphatidylglycerol synthase (n-C14:0) (EC 2.7.8.5), encoded by Cutibacterium_acnes_PA_12_1_L1__.RAST.CDS.1118 or Cutibacterium_acnes_PA_12_1_L1__.RAST.CDS.1044 or Cutibacterium_acnes_PA_12_1_L1__.RAST.CDS.1119.
- 1-octadecanoyl-sn-glycerol 3-phosphate + Stearoyl-CoA (n-C18:0CoA) -> CoA + 1,2-dioctadecanoyl-sn-glycerol 3-phosphate in the cytosol. stearoyl-1-acylglycerol-3-phosphate O-acyltransferase (EC 2.3.1.51), encoded by Cutibacterium_acnes_PA_12_1_L1__.RAST.CDS.771 or Cutibacterium_acnes_PA_12_1_L1__.RAST.CDS.1420 or Cutibacterium_acnes_PA_12_1_L1__.RAST.CDS.2299.
- CTP + H+ + 1,2-dioctadecanoyl-sn-glycerol 3-phosphate -> CDP-1,2-dioctadecanoylglycerol + Diphosphate in the cytosol. CDP-diacylglycerol synthetase (n-C18:0) (EC 2.7.7.41), encoded by Cutibacterium_acnes_PA_12_1_L1__.RAST.CDS.1593.
- CDP-1,2-dioctadecanoylglycerol + Glycerol 3-phosphate -> CMP + H+ + Phosphatidylglycerophosphate (dioctadecanoyl, n-C18:0) in the cytosol. Phosphatidylglycerol synthase (n-C18:0) (EC 2.7.8.5), encoded by Cutibacterium_acnes_PA_12_1_L1__.RAST.CDS.1044 or Cutibacterium_acnes_PA_12_1_L1__.RAST.CDS.1119 or Cutibacterium_acnes_PA_12_1_L1__.RAST.CDS.1118.
- H2O + Phosphatidylglycerophosphate (dioctadecanoyl, n-C18:0) -> Phosphatidylglycerol (dioctadecanoyl, n-C18:0) + phosphate in the cytosol. phosphatidylglycerol phosphate phosphatase (n-C18:0) (EC 3.1.3.27), no gene assigned.
- 2 Phosphatidylglycerol (dioctadecanoyl, n-C18:0) <-> cardiolipin (tetraoctadecanoyl, n-C18:0) + Glycerol in the cytosol. stearoyl-cardiolipin synthase (EC 2.7.8.-), encoded by Cutibacterium_acnes_PA_12_1_L1__.RAST.CDS.1811 or Cutibacterium_acnes_PA_12_1_L1__.RAST.CDS.1810.
- 2 Phosphatidylglycerol (ditetradecanoyl, n-C14:0) <-> cardiolipin (tetratetradecanoyl, n-C14:0) + Glycerol in the cytosol. myristoyl-cardiolipin synthase (EC 2.7.8.-), encoded by Cutibacterium_acnes_PA_12_1_L1__.RAST.CDS.1811 or Cutibacterium_acnes_PA_12_1_L1__.RAST.CDS.1810.
- 2 Phosphatidylglycerol (dihexadecanoyl, n-C16:0) <-> cardiolipin (tetrahexadecanoyl, n-C16:0) + Glycerol in the cytosol. palmitoyl-cardiolipin synthase (EC 2.7.8.-), encoded by Cutibacterium_acnes_PA_12_1_L1__.RAST.CDS.1811 or Cutibacterium_acnes_PA_12_1_L1__.RAST.CDS.1810.
- 2 Phosphatidylglycerol (12-methyl-tetradecanoyl, anteiso-C15) <-> cardiolipin (12-methyl-tetradecanoyl, anteiso-C15) + Glycerol in the cytosol. anteisopentadecanoyl-cardiolipin synthase (EC 2.7.8.-), encoded by Cutibacterium_acnes_PA_12_1_L1__.RAST.CDS.1811 or Cutibacterium_acnes_PA_12_1_L1__.RAST.CDS.1810.
- 2 Phosphatidylglycerol (14-methyl-hexadecanoyl, anteiso-C17) <-> cardiolipin (14-methyl-hexadecanoyl, anteiso-C17) + Glycerol in the cytosol. anteisoheptadecanoyl-cardiolipin synthase (EC 2.7.8.-), encoded by Cutibacterium_acnes_PA_12_1_L1__.RAST.CDS.1810 or Cutibacterium_acnes_PA_12_1_L1__.RAST.CDS.1811.
- 2 Phosphatidylglycerol (12-methyltridecanoyl, iso-C14) <-> cardiolipin (12-methyl-tridecanoyl, iso-C14) + Glycerol in the cytosol. isotetradecanoyl-cardiolipin synthase (EC 2.7.8.-), encoded by Cutibacterium_acnes_PA_12_1_L1__.RAST.CDS.1811 or Cutibacterium_acnes_PA_12_1_L1__.RAST.CDS.1810.
- 2 Phosphatidylglycerol (13-methyltetradecanoyl, iso-C15) <-> cardiolipin (13-methyl-tetradecanoyl, iso-C15) + Glycerol in the cytosol. isopentadecanoyl-cardiolipin synthase (EC 2.7.8.-), encoded by Cutibacterium_acnes_PA_12_1_L1__.RAST.CDS.1810 or Cutibacterium_acnes_PA_12_1_L1__.RAST.CDS.1811.
- 2 Phosphatidylglycerol (14-methylpentadecanoyl, iso-C16) <-> cardiolipin (14-methyl-pentadecanoyl, iso-C16) + Glycerol in the cytosol. isohexadecanoyl-cardiolipin synthase (EC 2.7.8.-), encoded by Cutibacterium_acnes_PA_12_1_L1__.RAST.CDS.1810 or Cutibacterium_acnes_PA_12_1_L1__.RAST.CDS.1811.
- 2 Phosphatidylglycerol (15-methyl-hexadecanoyl, iso-C17) <-> cardiolipin (15-methyl-hexadecanoyl, iso-C17) + Glycerol in the cytosol. isoheptadecanoyl-cardiolipin synthase (EC 2.7.8.-), encoded by Cutibacterium_acnes_PA_12_1_L1__.RAST.CDS.1810 or Cutibacterium_acnes_PA_12_1_L1__.RAST.CDS.1811.
- ATP + Glycerol -> ADP + Glycerol 3-phosphate + H+ in the cytosol. Glycerol Kinase (EC 2.7.1.30), encoded by Cutibacterium_acnes_PA_12_1_L1__.RAST.CDS.2371.
- Glycerol 3-phosphate + Octadecanoyl-ACP (n-C18:0ACP) -> 1-octadecanoyl-sn-glycerol 3-phosphate + acyl carrier protein in the cytosol. glycerol-3-phosphate acyltransferase (C18:0) (EC 2.3.1.15), no gene assigned.
- 1-octadecanoyl-sn-glycerol 3-phosphate + Octadecanoyl-ACP (n-C18:0ACP) -> acyl carrier protein + 1,2-dioctadecanoyl-sn-glycerol 3-phosphate in the cytosol. 1-octadecanoyl-sn-glycerol 3-phosphate O-acyltransferase (n-C18:0) (EC 2.3.1.51), encoded by Cutibacterium_acnes_PA_12_1_L1__.RAST.CDS.771 or Cutibacterium_acnes_PA_12_1_L1__.RAST.CDS.1420 or Cutibacterium_acnes_PA_12_1_L1__.RAST.CDS.2299.
- 1-octadecanoyl-sn-glycerol 3-phosphate + H2O -> Glycerol 3-phosphate + H+ + octadecanoate (n-C18:0) in the cytosol. Lysophospholipase L1 (2-acylglycerophosphotidate, n-C18:0) (EC 3.1.1.5), encoded by (Cutibacterium_acnes_PA_12_1_L1__.RAST.CDS.629 or Cutibacterium_acnes_PA_12_1_L1__.RAST.CDS.628 or Cutibacterium_acnes_PA_12_1_L1__.RAST.CDS.2022) or (Cutibacterium_acnes_PA_12_1_L1__.RAST.CDS.1486 or Cutibacterium_acnes_PA_12_1_L1__.RAST.CDS.2195 or Cutibacterium_acnes_PA_12_1_L1__.RAST.CDS.2196 or Cutibacterium_acnes_PA_12_1_L1__.RAST.CDS.1487).
- fa12coa,Anteiso-C17:0 CoA Anteisoheptadecanoyl-CoA + Glycerol 3-phosphate -> 1-anteisoheptadecanoyl-sn-glycerol 3-phosphate (14-methyl-hexadecanoyl, anteiso-C17) + CoA in the cytosol. anteisoheptadecanoyl-glycerol-3-phosphate O-acyltransferase (EC 2.3.1.15), no gene assigned.
- 1-anteisoheptadecanoyl-sn-glycerol 3-phosphate (14-methyl-hexadecanoyl, anteiso-C17) + fa12coa,Anteiso-C17:0 CoA Anteisoheptadecanoyl-CoA -> CoA + 1,2-dianteisoheptadecanoyl-sn-glycerol 3-phosphate (14-methyl-hexadecanoyl, anteiso-C17) in the cytosol. anteisoheptadecanoyl-1-acylglycerol-3-phosphate O-acyltransferase (EC 2.3.1.51), encoded by Cutibacterium_acnes_PA_12_1_L1__.RAST.CDS.1420 or Cutibacterium_acnes_PA_12_1_L1__.RAST.CDS.2299 or Cutibacterium_acnes_PA_12_1_L1__.RAST.CDS.771.
- CTP + H+ + 1,2-dianteisoheptadecanoyl-sn-glycerol 3-phosphate (14-methyl-hexadecanoyl, anteiso-C17) -> CDP-1,2-dianteisoheptadecanoylglycerol (14-methyl-hexadecanoyl, anteiso-C17) + Diphosphate in the cytosol. anteisoheptadecanoyl-phosphatidate cytidylyltransferase (EC 2.7.7.41), encoded by Cutibacterium_acnes_PA_12_1_L1__.RAST.CDS.1593.
- CDP-1,2-dianteisoheptadecanoylglycerol (14-methyl-hexadecanoyl, anteiso-C17) + Glycerol 3-phosphate -> CMP + H+ + Phosphatidylglycerophosphate (14-methyl-hexadecanoyl, anteiso-C17) in the cytosol. anteisoheptadecanoyl-CDPdiacylglycerolsn-glycerol-3-phosphate 3-phosphatidyltransferase (EC 2.7.8.5), encoded by Cutibacterium_acnes_PA_12_1_L1__.RAST.CDS.1044 or Cutibacterium_acnes_PA_12_1_L1__.RAST.CDS.1119 or Cutibacterium_acnes_PA_12_1_L1__.RAST.CDS.1118.
- H2O + Phosphatidylglycerophosphate (14-methyl-hexadecanoyl, anteiso-C17) -> Phosphatidylglycerol (14-methyl-hexadecanoyl, anteiso-C17) + phosphate in the cytosol. anteisoheptadecanoyl-Phosphatidylglycerophosphate phosphohydrolase (EC 3.1.3.27), no gene assigned.
- CDP-1,2-dianteisoheptadecanoylglycerol (14-methyl-hexadecanoyl, anteiso-C17) + L-serine -> CMP + H+ + Phosphatidylserine (14-methyl-hexadecanoyl, anteiso-C17) in the cytosol. anteisoheptadecanoyl-CDPdiacylglycerol-serine O-phosphatidyltransferase (EC 2.7.8.8), no gene assigned.
- H+ + Phosphatidylserine (14-methyl-hexadecanoyl, anteiso-C17) -> CO2 + Phosphatidylethanolamine (14-methyl-hexadecanoyl, anteiso-C17) in the cytosol. anteisoheptadecanoyl-phosphatidylserine decarboxylase (EC 4.1.1.65), no gene assigned.
- Glycerol 3-phosphate + fa11coa, Iso-C17:0 CoA Isoheptadecanoyl-CoA -> 1-isoheptadecanoyl-sn-glycerol 3-phosphate (15-methyl-hexadecanoyl, iso-C17) + CoA in the cytosol. isoheptadecanoyl-glycerol-3-phosphate O-acyltransferase (EC 2.3.1.15), no gene assigned.
- 1-isoheptadecanoyl-sn-glycerol 3-phosphate (15-methyl-hexadecanoyl, iso-C17) + fa11coa, Iso-C17:0 CoA Isoheptadecanoyl-CoA -> CoA + 1,2-diisoheptadecanoyl-sn-glycerol 3-phosphate (15-methyl-hexadecanoyl, iso-C17) in the cytosol. isoheptadecanoyl-1-acylglycerol-3-phosphate O-acyltransferase (EC 2.3.1.51), encoded by Cutibacterium_acnes_PA_12_1_L1__.RAST.CDS.1420 or Cutibacterium_acnes_PA_12_1_L1__.RAST.CDS.2299 or Cutibacterium_acnes_PA_12_1_L1__.RAST.CDS.771.
- CTP + H+ + 1,2-diisoheptadecanoyl-sn-glycerol 3-phosphate (15-methyl-hexadecanoyl, iso-C17) -> CDP-1,2-diisoheptadecanoylglycerol (15-methyl-hexadecanoyl, iso-C17) + Diphosphate in the cytosol. isoheptadecanoyl-phosphatidate cytidylyltransferase (EC 2.7.7.41), encoded by Cutibacterium_acnes_PA_12_1_L1__.RAST.CDS.1593.
- CDP-1,2-diisoheptadecanoylglycerol (15-methyl-hexadecanoyl, iso-C17) + Glycerol 3-phosphate -> CMP + H+ + Phosphatidylglycerophosphate (15-methyl-hexadecanoyl, iso-C17) in the cytosol. isoheptadecanoyl-CDPdiacylglycerolsn-glycerol-3-phosphate 3-phosphatidyltransferase (EC 2.7.8.5), encoded by Cutibacterium_acnes_PA_12_1_L1__.RAST.CDS.1118 or Cutibacterium_acnes_PA_12_1_L1__.RAST.CDS.1044 or Cutibacterium_acnes_PA_12_1_L1__.RAST.CDS.1119.
- H2O + Phosphatidylglycerophosphate (15-methyl-hexadecanoyl, iso-C17) -> Phosphatidylglycerol (15-methyl-hexadecanoyl, iso-C17) + phosphate in the cytosol. isoheptadecanoyl-Phosphatidylglycerophosphate phosphohydrolase (EC 3.1.3.27), no gene assigned.
- CDP-1,2-diisoheptadecanoylglycerol (15-methyl-hexadecanoyl, iso-C17) + L-serine -> CMP + H+ + Phosphatidylserine (15-methyl-hexadecanoyl, iso-C17) in the cytosol. isoheptadecanoyl-CDPdiacylglycerol-serine O-phosphatidyltransferase (EC 2.7.8.8), no gene assigned.
- H+ + Phosphatidylserine (15-methyl-hexadecanoyl, iso-C17) -> CO2 + Phosphatidylethanolamine (15-methyl-hexadecanoyl, iso-C17) in the cytosol. isoheptadecanoyl-phosphatidylserine decarboxylase (EC 4.1.1.65), no gene assigned.
- CTP + Glycerol 3-phosphate + H+ -> CDPglycerol + Diphosphate in the cytosol. glycerol-3-phosphate cytidylyltransferase (EC 2.7.7.39), no gene assigned.
- Glycerol 3-phosphate + NAD+ <-> Dihydroxyacetone phosphate + H+ + NADH in the cytosol. Glycerol-3-Phosphate Dehydrogenase (NAD) (EC 1.1.1.94), encoded by Cutibacterium_acnes_PA_12_1_L1__.RAST.CDS.2382.
- Glycerol 3-phosphate + NADP+ -> Dihydroxyacetone phosphate + H+ + NADPH in the cytosol. glycerol-3-phosphate dehydrogenase (NADP) (EC 1.1.1.94), encoded by Cutibacterium_acnes_PA_12_1_L1__.RAST.CDS.2382.
- Glycerol 3-phosphate + Ubiquinone-8 -> Dihydroxyacetone phosphate + Ubiquinol-8 in the cytosol. glycerol-3-phosphate dehydrogenase (ubiquinone-8) (EC 1.1.99.5), encoded by Cutibacterium_acnes_PA_12_1_L1__.RAST.CDS.2311 and Cutibacterium_acnes_PA_12_1_L1__.RAST.CDS.2310.
- Glycerol 3-phosphate + Menaquinone 8 -> Dihydroxyacetone phosphate + Menaquinol 8 in the cytosol. glycerol-3-phosphate dehydrogenase (menaquinone-8) (EC 1.1.99.5), encoded by Cutibacterium_acnes_PA_12_1_L1__.RAST.CDS.2310 and Cutibacterium_acnes_PA_12_1_L1__.RAST.CDS.2311.
- 2-Demethylmenaquinone 8 + Glycerol 3-phosphate -> 2-Demethylmenaquinol 8 + Dihydroxyacetone phosphate in the cytosol. glycerol-3-phosphate dehydrogenase (demethylmenaquinone-8) (EC 1.1.99.5), encoded by Cutibacterium_acnes_PA_12_1_L1__.RAST.CDS.2310 and Cutibacterium_acnes_PA_12_1_L1__.RAST.CDS.2311.
- FAD + Glycerol 3-phosphate -> Dihydroxyacetone phosphate + FADH2 in the cytosol. glycerol 3 phosphate dehydrogenase FAD irreversible, encoded by Cutibacterium_acnes_PA_12_1_L1__.RAST.CDS.2310 or Cutibacterium_acnes_PA_12_1_L1__.RAST.CDS.2311.
- CDP-1,2-didodecanoylglycerol + Glycerol 3-phosphate -> CMP + H+ + Phosphatidylglycerophosphate (didodecanoyl, n-C12:0) in the cytosol. Phosphatidylglycerol synthase (n-C12:0) (EC 2.7.8.5), encoded by Cutibacterium_acnes_PA_12_1_L1__.RAST.CDS.1118 or Cutibacterium_acnes_PA_12_1_L1__.RAST.CDS.1044 or Cutibacterium_acnes_PA_12_1_L1__.RAST.CDS.1119.
- CDP-1,2-ditetradec-7-enoylglycerol + Glycerol 3-phosphate -> CMP + H+ + Phosphatidylglycerophosphate (ditetradec-7-enoyl, n-C14:1) in the cytosol. Phosphatidylglycerol synthase (n-C14:1) (EC 2.7.8.5), encoded by Cutibacterium_acnes_PA_12_1_L1__.RAST.CDS.1118 or Cutibacterium_acnes_PA_12_1_L1__.RAST.CDS.1044 or Cutibacterium_acnes_PA_12_1_L1__.RAST.CDS.1119.
- CDP-1,2-dihexadecanoylglycerol + Glycerol 3-phosphate -> CMP + H+ + Phosphatidylglycerophosphate (dihexadecanoyl, n-C16:0) in the cytosol. Phosphatidylglycerol synthase (n-C16:0) (EC 2.7.8.5), encoded by Cutibacterium_acnes_PA_12_1_L1__.RAST.CDS.1119 or Cutibacterium_acnes_PA_12_1_L1__.RAST.CDS.1044 or Cutibacterium_acnes_PA_12_1_L1__.RAST.CDS.1118.
- CDP-1,2-dihexadec-9-enoylglycerol + Glycerol 3-phosphate -> CMP + H+ + Phosphatidylglycerophosphate (dihexadec-9-enoyl, n-C16:1) in the cytosol. Phosphatidylglycerol synthase (n-C16:1) (EC 2.7.8.5), encoded by Cutibacterium_acnes_PA_12_1_L1__.RAST.CDS.1044 or Cutibacterium_acnes_PA_12_1_L1__.RAST.CDS.1119 or Cutibacterium_acnes_PA_12_1_L1__.RAST.CDS.1118.
- CDP-1,2-dioctadec-11-enoylglycerol + Glycerol 3-phosphate -> CMP + H+ + Phosphatidylglycerophosphate (dioctadec-11-enoyl, n-C18:1) in the cytosol. Phosphatidylglycerol synthase (n-C18:1) (EC 2.7.8.5), encoded by Cutibacterium_acnes_PA_12_1_L1__.RAST.CDS.1118 or Cutibacterium_acnes_PA_12_1_L1__.RAST.CDS.1119 or Cutibacterium_acnes_PA_12_1_L1__.RAST.CDS.1044.
- CDP-1,2-dianteisopentadecanoylglycerol (12-methyl-tetradecanoyl, anteiso-C15) + Glycerol 3-phosphate -> CMP + H+ + Phosphatidylglycerophosphate (12-methyl-tetradecanoyl, anteiso-C15) in the cytosol. anteisopentadecanoyl-CDPdiacylglycerolsn-glycerol-3-phosphate 3-phosphatidyltransferase (EC 2.7.8.5), encoded by Cutibacterium_acnes_PA_12_1_L1__.RAST.CDS.1119 or Cutibacterium_acnes_PA_12_1_L1__.RAST.CDS.1044 or Cutibacterium_acnes_PA_12_1_L1__.RAST.CDS.1118.
- CDP-1,2-diisotetradecanoylglycerol (12-methyl-tridecanoyl, iso-C14) + Glycerol 3-phosphate -> CMP + H+ + Phosphatidylglycerophosphate (12-methyltridecanoyl, iso-C14) in the cytosol. isotetradecanoyl-CDPdiacylglycerolsn-glycerol-3-phosphate 3-phosphatidyltransferase (EC 2.7.8.5), encoded by Cutibacterium_acnes_PA_12_1_L1__.RAST.CDS.1118 or Cutibacterium_acnes_PA_12_1_L1__.RAST.CDS.1044 or Cutibacterium_acnes_PA_12_1_L1__.RAST.CDS.1119.
- CDP-1,2-diisopentadecanoylglycerol (13-methyl-tetradecanoyl, iso-C15) + Glycerol 3-phosphate -> CMP + H+ + Phosphatidylglycerophosphate (13-methyltetradecanoyl, iso-C15) in the cytosol. isopentadecanoyl-CDPdiacylglycerolsn-glycerol-3-phosphate 3-phosphatidyltransferase (EC 2.7.8.5), encoded by Cutibacterium_acnes_PA_12_1_L1__.RAST.CDS.1119 or Cutibacterium_acnes_PA_12_1_L1__.RAST.CDS.1044 or Cutibacterium_acnes_PA_12_1_L1__.RAST.CDS.1118.
- CDP-1,2-diisohexadecanoylglycerol (14-methyl-pentadecanoyl, iso-C16) + Glycerol 3-phosphate -> CMP + H+ + Phosphatidylglycerophosphate (14-methylpentadecanoyl, iso-C16) in the cytosol. isohexadecanoyl-CDPdiacylglycerolsn-glycerol-3-phosphate 3-phosphatidyltransferase (EC 2.7.8.5), encoded by Cutibacterium_acnes_PA_12_1_L1__.RAST.CDS.1044 or Cutibacterium_acnes_PA_12_1_L1__.RAST.CDS.1119 or Cutibacterium_acnes_PA_12_1_L1__.RAST.CDS.1118.
- CDP-1,2-dioctadecanoylglycerol + L-serine -> CMP + H+ + phosphatidylserine (dioctadecanoyl, n-C18:0) in the cytosol. Phosphatidylserine syntase (n-C18:0) (EC 2.7.8.8), no gene assigned.
- H+ + phosphatidylserine (dioctadecanoyl, n-C18:0) -> CO2 + phosphatidylethanolamine (dioctadecanoyl, n-C18:0) in the cytosol. Phosphatidylserine decarboxylase (n-C18:0) (EC 4.1.1.65), no gene assigned.
- 1-hexadecanoyl-sn-glycerol 3-phosphate + Palmitoyl-CoA (n-C16:0CoA) -> CoA + 1,2-dihexadecanoyl-sn-glycerol 3-phosphate in the cytosol. palmitoyl-1-acylglycerol-3-phosphate O-acyltransferase (EC 2.3.1.51), encoded by Cutibacterium_acnes_PA_12_1_L1__.RAST.CDS.2299 or Cutibacterium_acnes_PA_12_1_L1__.RAST.CDS.1420 or Cutibacterium_acnes_PA_12_1_L1__.RAST.CDS.771.
- CTP + H+ + 1,2-dihexadecanoyl-sn-glycerol 3-phosphate -> CDP-1,2-dihexadecanoylglycerol + Diphosphate in the cytosol. CDP-diacylglycerol synthetase (n-C16:0) (EC 2.7.7.41), encoded by Cutibacterium_acnes_PA_12_1_L1__.RAST.CDS.1593.
- 1-isotetradecanoyl-sn-glycerol 3-phosphate (12-methyl-tridecanoyl, iso-C14) + fa1coa,Iso-C14:0 CoA Isotetradecanoyl-CoA -> CoA + H+ + 1,2-diisotetradecanoyl-sn-glycerol 3-phosphate (12-methyl-tridecanoyl, iso-C14) in the cytosol. isotetradecanoyl-1-acylglycerol-3-phosphate O-acyltransferase (EC 2.3.1.51), encoded by Cutibacterium_acnes_PA_12_1_L1__.RAST.CDS.771 or Cutibacterium_acnes_PA_12_1_L1__.RAST.CDS.1420 or Cutibacterium_acnes_PA_12_1_L1__.RAST.CDS.2299.
- CTP + H+ + 1,2-diisotetradecanoyl-sn-glycerol 3-phosphate (12-methyl-tridecanoyl, iso-C14) -> CDP-1,2-diisotetradecanoylglycerol (12-methyl-tridecanoyl, iso-C14) + Diphosphate in the cytosol. isotetradecanoyl-phosphatidate cytidylyltransferase (EC 2.7.7.41), encoded by Cutibacterium_acnes_PA_12_1_L1__.RAST.CDS.1593.
- 1-isopentadecanoyl-sn-glycerol 3-phosphate (13-methyl-tetradecanoyl, iso-C15) + fa3coa,Iso-C15:0 CoA Isopentadecanoyl-CoA -> CoA + H+ + 1,2-diisopentadecanoyl-sn-glycerol 3-phosphate (13-methyl-tetradecanoyl, iso-C15) in the cytosol. isopentadecanoyl-1-acylglycerol-3-phosphate O-acyltransferase (EC 2.3.1.51), encoded by Cutibacterium_acnes_PA_12_1_L1__.RAST.CDS.1420 or Cutibacterium_acnes_PA_12_1_L1__.RAST.CDS.2299 or Cutibacterium_acnes_PA_12_1_L1__.RAST.CDS.771.
- CTP + H+ + 1,2-diisopentadecanoyl-sn-glycerol 3-phosphate (13-methyl-tetradecanoyl, iso-C15) -> CDP-1,2-diisopentadecanoylglycerol (13-methyl-tetradecanoyl, iso-C15) + Diphosphate in the cytosol. isopentadecanoyl-phosphatidate cytidylyltransferase (EC 2.7.7.41), encoded by Cutibacterium_acnes_PA_12_1_L1__.RAST.CDS.1593.
- 1-isohexadecanoyl-sn-glycerol 3-phosphate (14-methyl-pentadecanoyl, iso-C16) + fa6coa,Iso-C16:0 CoA Isohexadecanoyl-CoA -> CoA + H+ + 1,2-diisohexadecanoyl-sn-glycerol 3-phosphate (14-methyl-pentadecanoyl, iso-C16) in the cytosol. isohexadecanoyl-1-acylglycerol-3-phosphate O-acyltransferase (EC 2.3.1.51), encoded by Cutibacterium_acnes_PA_12_1_L1__.RAST.CDS.771 or Cutibacterium_acnes_PA_12_1_L1__.RAST.CDS.2299 or Cutibacterium_acnes_PA_12_1_L1__.RAST.CDS.1420.
- CTP + H+ + 1,2-diisohexadecanoyl-sn-glycerol 3-phosphate (14-methyl-pentadecanoyl, iso-C16) -> CDP-1,2-diisohexadecanoylglycerol (14-methyl-pentadecanoyl, iso-C16) + Diphosphate in the cytosol. isohexadecanoyl-phosphatidate cytidylyltransferase (EC 2.7.7.41), encoded by Cutibacterium_acnes_PA_12_1_L1__.RAST.CDS.1593.
- 1-anteisopentadecanoyl-sn-glycerol 3-phosphate (12-methyl-tetradecanoyl, anteiso-C15) + fa4coa,Anteiso-C15:0 CoA Anteisopentadecanoyl-CoA -> CoA + H+ + 1,2-dianteisopentadecanoyl-sn-glycerol 3-phosphate (12-methyl-tetradecanoyl, anteiso-C15) in the cytosol. anteisopentadecanoyl-1-acylglycerol-3-phosphate O-acyltransferase (EC 2.3.1.51), encoded by Cutibacterium_acnes_PA_12_1_L1__.RAST.CDS.1420 or Cutibacterium_acnes_PA_12_1_L1__.RAST.CDS.2299 or Cutibacterium_acnes_PA_12_1_L1__.RAST.CDS.771.
- CTP + H+ + 1,2-dianteisopentadecanoyl-sn-glycerol 3-phosphate (12-methyl-tetradecanoyl, anteiso-C15) -> CDP-1,2-dianteisopentadecanoylglycerol (12-methyl-tetradecanoyl, anteiso-C15) + Diphosphate in the cytosol. anteisopentadecanoyl-phosphatidate cytidylyltransferase (EC 2.7.7.41), encoded by Cutibacterium_acnes_PA_12_1_L1__.RAST.CDS.1593.
- CTP + H+ + 1,2-didodecanoyl-sn-glycerol 3-phosphate -> CDP-1,2-didodecanoylglycerol + Diphosphate in the cytosol. CDP-diacylglycerol synthetase (n-C12:0) (EC 2.7.7.41), encoded by Cutibacterium_acnes_PA_12_1_L1__.RAST.CDS.1593.
- 1-tetradecanoyl-sn-glycerol 3-phosphate + Myristoyl-ACP (n-C14:0ACP) -> acyl carrier protein + 1,2-ditetradecanoyl-sn-glycerol 3-phosphate in the cytosol. 1-tetradecanoyl-sn-glycerol 3-phosphate O-acyltransferase (n-C14:0) (EC 2.3.1.51), encoded by Cutibacterium_acnes_PA_12_1_L1__.RAST.CDS.2299 or Cutibacterium_acnes_PA_12_1_L1__.RAST.CDS.1420 or Cutibacterium_acnes_PA_12_1_L1__.RAST.CDS.771.
- 1-tetradec-7-enoyl-sn-glycerol 3-phosphate + cis-tetradec-7-enoyl-[acyl-carrier protein] (n-C14:1) -> acyl carrier protein + 1,2-ditetradec-7-enoyl-sn-glycerol 3-phosphate in the cytosol. 1-tetradec-7-enoyl-sn-glycerol 3-phosphate O-acyltransferase (n-C14:1) (EC 2.3.1.51), encoded by Cutibacterium_acnes_PA_12_1_L1__.RAST.CDS.2299 or Cutibacterium_acnes_PA_12_1_L1__.RAST.CDS.1420 or Cutibacterium_acnes_PA_12_1_L1__.RAST.CDS.771.
- CTP + H+ + 1,2-ditetradec-7-enoyl-sn-glycerol 3-phosphate -> CDP-1,2-ditetradec-7-enoylglycerol + Diphosphate in the cytosol. CDP-diacylglycerol synthetase (n-C14:1) (EC 2.7.7.41), encoded by Cutibacterium_acnes_PA_12_1_L1__.RAST.CDS.1593.
- 1-hexadecanoyl-sn-glycerol 3-phosphate + Palmitoyl-ACP (n-C16:0ACP) -> acyl carrier protein + 1,2-dihexadecanoyl-sn-glycerol 3-phosphate in the cytosol. 1-hexadecanoyl-sn-glycerol 3-phosphate O-acyltransferase (n-C16:0) (EC 2.3.1.51), encoded by Cutibacterium_acnes_PA_12_1_L1__.RAST.CDS.771 or Cutibacterium_acnes_PA_12_1_L1__.RAST.CDS.2299 or Cutibacterium_acnes_PA_12_1_L1__.RAST.CDS.1420.
- 1-hexadec-9-enoyl-sn-glycerol 3-phosphate + cis-hexadec-9-enoyl-[acyl-carrier protein] (n-C16:1) -> acyl carrier protein + 1,2-dihexadec-9-enoyl-sn-glycerol 3-phosphate in the cytosol. 1-hexadec-7-enoyl-sn-glycerol 3-phosphate O-acyltransferase (n-C16:1) (EC 2.3.1.51), encoded by Cutibacterium_acnes_PA_12_1_L1__.RAST.CDS.771 or Cutibacterium_acnes_PA_12_1_L1__.RAST.CDS.2299 or Cutibacterium_acnes_PA_12_1_L1__.RAST.CDS.1420.